# Carotenoid biosynthesis - Halorubrum ezzemoulense
KEGG pathway hezz00906
Organism: Halorubrum ezzemoulense (Prokaryotes > Archaea > Methanobacteriota > Halorubrum)
Genes are placed on KEGG's reference pathway by orthology. The organism may not use every step.
Class: Metabolism > Metabolism of terpenoids and polyketides

## Bacterioruberin biosynthesis, archaea, lycopene => bacterioruberin (module M01041, complete in this genome)
Step 1: Lycopene => Dihydroisopentenyldehydrorhodopin. Dimethylallyl diphosphate + Lycopene + H2O <=> Dihydroisopentenyldehydrorhodopin + Diphosphate (R12285, EC 2.5.1.150). Catalysed by lycopene elongase/hydratase (dihydrobisanhydrobacterioruberin-forming): EO776_09985.
Step 2: Dihydroisopentenyldehydrorhodopin => Isopentenyldehydrorhodopin. Dihydroisopentenyldehydrorhodopin + Acceptor <=> Isopentenyldehydrorhodopin + Reduced acceptor (R12708, EC 1.3.99.37). Catalysed by 1-hydroxy-2-isopentenylcarotenoid 3,4-desaturase: crtI (EO776_04010), crtI (EO776_09980), crtI (EO776_05030).
Step 3: Isopentenyldehydrorhodopin => Dihydrobisanhydrobacterioruberin. Dimethylallyl diphosphate + Isopentenyldehydrorhodopin + H2O <=> Dihydrobisanhydrobacterioruberin + Diphosphate (R12286, EC 2.5.1.150). Catalysed by lycopene elongase/hydratase (dihydrobisanhydrobacterioruberin-forming): EO776_09985.
Step 4: Dihydrobisanhydrobacterioruberin => Bisanhydrobacterioruberin. Dihydrobisanhydrobacterioruberin + Acceptor <=> Bisanhydrobacterioruberin + Reduced acceptor (R12709, EC 1.3.99.37). Catalysed by 1-hydroxy-2-isopentenylcarotenoid 3,4-desaturase: crtI.
Step 5: Bisanhydrobacterioruberin => Monoanhydrobacterioruberin. Monoanhydrobacterioruberin <=> Bisanhydrobacterioruberin + H2O (R12712, EC 4.2.1.161). Catalysed by bisanhydrobacterioruberin hydratase: EO776_09990.
Step 6: Monoanhydrobacterioruberin => Bacterioruberin. Bacterioruberin <=> Monoanhydrobacterioruberin + H2O (R12711, EC 4.2.1.161). Catalysed by bisanhydrobacterioruberin hydratase: EO776_09990.

## Zeaxanthin biosynthesis, lycopene => beta-carotene => zeaxanthin (module M01045, partly present)
Step 1: Lycopene <=> gamma-Carotene (R05341, EC 5.5.1.19). Catalysed by lycopene beta-cyclase: EO776_15180.
Step 2: gamma-Carotene <=> beta-Carotene (R03824, EC 5.5.1.19). Catalysed by lycopene beta-cyclase: EO776_15180.
Step 3: beta-Carotene => beta-Cryptoxanthin. Reaction R07558. No gene is listed for this step.
Step 4: beta-Cryptoxanthin => Zeaxanthin. Reaction R07559. No gene is listed for this step.

## Further reactions
- Geranylgeranyl diphosphate => Prephytoene diphosphate. 2 Geranylgeranyl diphosphate <=> Diphosphate + Prephytoene diphosphate (R02065, EC 2.5.1.32). Catalysed by 15-cis-phytoene synthase: EO776_13550.
- Prephytoene diphosphate => 15-cis-Phytoene. Prephytoene diphosphate <=> Diphosphate + 15-cis-Phytoene (R04218, EC 2.5.1.32). Catalysed by 15-cis-phytoene synthase: EO776_13550.
- Prephytoene diphosphate => 15-cis-Phytoene. Prephytoene diphosphate <=> all-trans-Phytoene + Diphosphate (R07270, EC 2.5.1.32). Catalysed by 15-cis-phytoene synthase: EO776_13550.

## Modules complete in this genome
- Bacterioruberin biosynthesis, archaea, lycopene => bacterioruberin (M01041)
